Butirosin and neomycin biosynthesis in Burkholderia phytofirmans (strain DSM 17436 / PsJN)
Subsystem of Path2Models BMID000000140786, a genome-scale metabolic model of Burkholderia phytofirmans (strain DSM 17436 / PsJN). It holds 3 reactions and 13 genes.
The model assigns no subsystems; reactions are grouped by the KEGG pathway of their KEGG reaction, so a group may be only a fragment of its pathway. Arrows are two-way because the pipeline did not curate directions.

1. ATP:D-glucose 6-phosphotransferase, EC 2.7.1.1, 2.7.1.2
   H(+) + beta-D-glucose 6-phosphate(2-) + ADP <=> ATP + D-glucopyranose  (intracellular)
   Genes: Bphyt_1025

2. FMNH2:NADP+ oxidoreductase, EC 1.5.1.-, 1.5.1.29, 1.5.1.38, 1.5.1.39
   2 H(+) + flavin mononucleotide + NADPH <=> FMNH2 + NADP(+)  (intracellular)
   Genes: Bphyt_5706 or MetaCyc_GJEX_5779_MONOMER or MetaCyc_GJEX_7098_MONOMER

3. FMNH2:NAD+ oxidoreductase, EC 1.5.1.-, 1.5.1.29, 1.5.1.39, 1.5.1.41, 1.5.1.42
   2 H(+) + NADH(2-) + flavin mononucleotide <=> FMNH2 + NAD(+)  (intracellular)
   Genes: Bphyt_5706 or MetaCyc_GJEX_4158_MONOMER or MetaCyc_GJEX_4458_MONOMER or MetaCyc_GJEX_5139_MONOMER or MetaCyc_GJEX_5196_MONOMER or MetaCyc_GJEX_5394_MONOMER or MetaCyc_GJEX_5555_MONOMER or MetaCyc_GJEX_5877_MONOMER or MetaCyc_GJEX_2691_MONOMER or MetaCyc_GJEX_3990_MONOMER

Genes: Bphyt_1025, Bphyt_5706, MetaCyc_GJEX_5779_MONOMER, MetaCyc_GJEX_7098_MONOMER, MetaCyc_GJEX_4158_MONOMER, MetaCyc_GJEX_4458_MONOMER, MetaCyc_GJEX_5139_MONOMER, MetaCyc_GJEX_5196_MONOMER, MetaCyc_GJEX_5394_MONOMER, MetaCyc_GJEX_5555_MONOMER, MetaCyc_GJEX_5877_MONOMER, MetaCyc_GJEX_2691_MONOMER, MetaCyc_GJEX_3990_MONOMER